Organism: Sequoiadendron giganteum
Source: MapMan bin assignment (PLAZA 5.0)

Component (1):
SEGI_16362

MapMan bin: External stimuli response > pathogen > pattern-triggered immunity (PTI) network > fungal elicitor response > CERK1-LYK5 chitin receptor complex
Identifier: 26.9.1.2.1
Parent bin: External stimuli response > pathogen > pattern-triggered immunity (PTI) network > fungal elicitor response
Child terms with annotated genes: External stimuli response > pathogen > pattern-triggered immunity (PTI) network > fungal elicitor response > CERK1-LYK5 chitin receptor complex > component CERK1 (1)
